Upstream protein: A6KB08
Organism: Rattus norvegicus (translated from human by orthology)
Modification: phosphorylation
Evidence: text mining, prediction, high-throughput screens or automatic expansion of pathway diagrams; not curated as such by hand; the effect may be indirect

Proteins and sites reported downstream:
1. Ppp1r1b: Thr34 [RLIMS-P; PMID 18044203]